EMBL GEMs Citreicella marina DSM 26424: Redox Metabolism
Organism: Citreicella marina DSM 26424
4 reactions and 4 genes.
The model file names no subsystems; reactions are grouped by the subsystem or pathway that their identifiers have in BiGG, VMH, KEGG or MetaCyc, so a group may be only a fragment of its pathway.

1. MYCTR
   NADP+ + 2 Mycothiol (reduced) <-> H+ + NADPH + Mycothiol (oxidized - dimer)  (cytosol)
   Genes: WP_089845806.1

2. MYCTR2
   Oxidized glutathione + 2 Mycothiol (reduced) <-> 2 Reduced glutathione + Mycothiol (oxidized - dimer)  (cytosol)
   Genes: WP_089845806.1

3. Peroxidase (multiple substrates) (PRDX), EC 1.11.1.7
   Hydrogen peroxide + Methanol -> Formaldehyde + 2 H2O  (cytosol)
   Genes: WP_089847625.1

4. Aldehyde dehydrogenase  formaldehyde  NAD (ALDD1), EC 1.2.1.46
   Formaldehyde + H2O + NAD+ -> Formate + 2 H+ + NADH  (cytosol)
   Genes: WP_089845694.1 or VK682_RS23770

Genes: WP_089845694.1, VK682_RS23770, WP_089845806.1, WP_089847625.1